# Bacterial chemotaxis - Borrelia chilensis
KEGG pathway bchi02030
Organism: Borrelia chilensis (Prokaryotes > Bacteria > Spirochaetota > Borreliella)
Projected from a reference pathway through KEGG orthologs, so not all of it need apply to this organism.
Class: Cellular Processes > Cell motility

Interactions and regulation (reference wiring, genes placed by orthology):
  Key: -> activation, -| inhibition, => induced expression, =| repressed expression, --- binding, -+- dissociation, ..> indirect effect, -/- lost interaction, ... state change.
  OY14_03350 [cheA]/OY14_02805 [cheA] -> OY14_02820 [cheY]/OY14_03365 [cheY]/OY14_02725 [cheY]; OY14_02040 [cheB]/OY14_02810 [cheB] (phosphorylation)
  OY14_02040 [cheB]/OY14_02810 [cheB] -> OY14_02865 [mcp] group (OY14_02865 [mcp], OY14_02955 [mcp], OY14_02960 [mcp], OY14_03405 [mcp], OY14_03410 [mcp]) (demethylation, inhibition)
  OY14_02865 [mcp] group -> the complex of OY14_01540 [cheW]/OY14_03355 [cheW]/OY14_02795 [cheW] + OY14_03350 [cheA]/OY14_02805 [cheA]
  OY14_02820 [cheY]/OY14_03365 [cheY]/OY14_02725 [cheY] ..> the complex of OY14_01370 [fliN] + OY14_01375 [fliM] + OY14_01435 [fliG]/OY14_01090 [fliG]
  the complex of OY14_01370 [fliN] + OY14_01375 [fliM] + OY14_01435 [fliG]/OY14_01090 [fliG] ..> the complex of OY14_01390 [motA] + OY14_01385 [motB]
  OY14_03005 [cheD] -> OY14_02865 [mcp] group
  OY14_02035 [cheR]/OY14_00200 [cheR] -> OY14_02865 [mcp] group (methylation, inhibition)
  OY14_03360 [cheX] -| OY14_02820 [cheY]/OY14_03365 [cheY]/OY14_02725 [cheY] (dephosphorylation)
  OY14_01370 [fliN] -| OY14_02820 [cheY]/OY14_03365 [cheY]/OY14_02725 [cheY] (dephosphorylation)

Genes:
  OY14_02865: chemotaxis protein [K03406]
  OY14_02955: chemotaxis protein [K03406]
  OY14_02960: chemotaxis protein [K03406]
  OY14_03405: chemotaxis protein [K03406]
  OY14_03410: chemotaxis protein [K03406]
  OY14_03350: chemotaxis protein CheA [K03407; EC 2.7.13.3]
  OY14_02805: chemotaxis protein CheA [K03407; EC 2.7.13.3]
  OY14_01540: chemotaxis protein CheW [K03408]
  OY14_03355: chemotaxis protein CheW [K03408]
  OY14_02795: chemotaxis protein CheW [K03408]
  OY14_02820: chemotaxis protein CheY [K03413]
  OY14_03365: chemotaxis protein CheY [K03413]
  OY14_02725: histidine kinase [K03413]
  OY14_03360: chemotaxis protein CheX [K03409]
  OY14_02040: chemotaxis protein CheY [K03412; EC 3.1.1.61, 3.5.1.44]
  OY14_02810: glutamate methylesterase [K03412; EC 3.1.1.61, 3.5.1.44]
  OY14_03005: chemotaxis protein CheD [K03411; EC 3.5.1.44]
  OY14_02035: chemotaxis protein CheR [K00575; EC 2.1.1.80]
  OY14_00200: chemotaxis protein CheR [K00575; EC 2.1.1.80]
  OY14_01435: flagellar motor switch protein FliG [K02410]
  OY14_01090: flagellar motor switch protein FliG [K02410]
  OY14_01375: flagellar motor switch protein FliM [K02416]
  OY14_01370: flagellar motor switch protein FliN [K02417]
  OY14_01390: Motility protein A [K02556]
  OY14_01385: flagellar motor protein MotB [K02557]
